Organism: Corallococcus llansteffanensis. Proteins placed by automatic annotation (unreviewed entries).

Member: glycine hydroxymethyltransferase (EC 2.1.2.1). Genes: glyA (D7V93_26920, A0A3A8PDI1), glyA (D7V93_16210, A0A3A8PQS5)
  (6R)-5,10-methylene-5,6,7,8-tetrahydrofolate + glycine + H2O = (6S)-5,6,7,8-tetrahydrofolate + L-serine [RHEA:15481]
Member: methylenetetrahydrofolate reductase (NADH) (EC 1.5.1.54); methylenetetrahydrofolate reductase [NAD(P)H] (EC 1.5.1.20). Genes: metF (D7V93_20850, A0A3A8PJC9)
  (6S)-5-methyl-5,6,7,8-tetrahydrofolate + NAD(+) = (6R)-5,10-methylene-5,6,7,8-tetrahydrofolate + NADH + H(+) [RHEA:19821]
Member: formate--tetrahydrofolate ligase (EC 6.3.4.3). Genes: fhs (D7V93_36460, A0A3A8NPQ5)
  (6S)-5,6,7,8-tetrahydrofolate + formate + ATP = (6R)-10-formyltetrahydrofolate + ADP + phosphate [RHEA:20221]
Member: methenyltetrahydrofolate cyclohydrolase (EC 3.5.4.9); methylenetetrahydrofolate dehydrogenase (NADP(+)) (EC 1.5.1.5). Genes: folD (D7V93_20875, A0A3A8PXS6)
  (6R)-5,10-methenyltetrahydrofolate + H2O = (6R)-10-formyltetrahydrofolate + H(+) [RHEA:23700]
  (6R)-5,10-methylene-5,6,7,8-tetrahydrofolate + NADP(+) = (6R)-5,10-methenyltetrahydrofolate + NADPH [RHEA:22812]

Pathway: tetrahydrofolate interconversion (one-carbon metabolism) in Corallococcus llansteffanensis.
